# Bacterial chemotaxis - Lonsdalea populi
KEGG pathway lpop02030
Organism: Lonsdalea populi (Prokaryotes > Bacteria > Enterobacteria > Lonsdalea)
The steps and any description are KEGG's general ones. This genome's genes are matched to them by orthology.
Class: Cellular Processes > Cell motility

Chemotaxis is the process by which cells sense chemical gradients in their environment and then move towards more favorable conditions. In chemotaxis, events at the receptors control autophosphorylation of the CheA histidine kinase, and the phosphohistidine is the substrate for the response regulator CheY, which catalyzes the transfer of the phosphoryl group to a conserved aspartate. The resulting CheY-P can interact with the switch mechanism in the motor. This interaction causes a change in behavior, such as in direction or speed of rotation of flagella.

Interactions and regulation (reference wiring, genes placed by orthology)
Key: -> activation, -| inhibition, => induced expression, =| repressed expression, --- binding, -+- dissociation, ..> indirect effect, -/- lost interaction, ... state change.
cheA -> cheY; I6N93_06300 [cheB]; I6N93_06070 [cheV] (phosphorylation)
I6N93_06300 [cheB] -> I6N93_02625 [mcp] group (I6N93_02625 [mcp], I6N93_04560 [mcp], I6N93_05435 [mcp], I6N93_09415 [mcp], I6N93_11455 [mcp], I6N93_16340 [mcp], I6N93_02785 [tsr], I6N93_02930 [tsr], I6N93_06290 [tsr], I6N93_00235 [tar], I6N93_04515 [trg], I6N93_07805 [trg]); I6N93_02995 [aer] (demethylation, inhibition)
I6N93_02995 [aer] -> the complex of cheW + cheA
I6N93_02625 [mcp] group -> the complex of cheW + cheA
cheY ..> the complex of fliN + fliM + fliG
the complex of fliN + fliM + fliG ..> the complex of motA + motB
cheR -> I6N93_02625 [mcp] group; I6N93_02995 [aer] (methylation, inhibition)
cheZ -| cheY (dephosphorylation)
fliN -| cheY (dephosphorylation)
D-Ribose -> rbsB
rbsB -> I6N93_04515 [trg]/I6N93_07805 [trg]
I6N93_04515 [trg]/I6N93_07805 [trg] -> the complex of cheW + cheA
Dipeptide -> I6N93_16515 [dppA]
Serine -> I6N93_02785 [tsr]/I6N93_02930 [tsr]/I6N93_06290 [tsr]
I6N93_02785 [tsr]/I6N93_02930 [tsr]/I6N93_06290 [tsr] -> the complex of cheW + cheA
L-Aspartate -> I6N93_00235 [tar]
I6N93_00235 [tar] -> the complex of cheW + cheA

Genes
I6N93_02625: MCP four helix bundle domain-containing protein [K03406]
I6N93_04560: HAMP domain-containing protein [K03406]
I6N93_05435: Tar ligand binding domain-containing protein [K03406]
I6N93_09415: Tar ligand binding domain-containing protein [K03406]
I6N93_11455: Tar ligand binding domain-containing protein [K03406]
I6N93_16340: MCP four helix bundle domain-containing protein [K03406]
I6N93_02785: Tar ligand binding domain-containing protein [K05874]
I6N93_02930: Tar ligand binding domain-containing protein [K05874]
I6N93_06290: Tar ligand binding domain-containing protein [K05874]
I6N93_00235: methyl-accepting chemotaxis protein [K05875]
I6N93_04515: Tar ligand binding domain-containing protein [K05876]
I6N93_07805: Tar ligand binding domain-containing protein [K05876]
I6N93_02995: PAS domain-containing protein [K03776]
rbsB (I6N93_16760): ribose ABC transporter substrate-binding protein RbsB [K10439]
I6N93_16515: ABC transporter substrate-binding protein [K12368]
cheA (I6N93_06280): chemotaxis protein CheA [K03407; EC 2.7.13.3]
cheW (I6N93_06285): chemotaxis protein CheW [K03408]
cheY (I6N93_06305): chemotaxis response regulator CheY [K03413]
cheZ (I6N93_06310): protein phosphatase CheZ [K03414]
I6N93_06300: chemotaxis response regulator protein-glutamate methylesterase [K03412; EC 3.1.1.61, 3.5.1.44]
I6N93_06070: chemotaxis protein CheV [K03415]
cheR (I6N93_06295): protein-glutamate O-methyltransferase CheR [K00575; EC 2.1.1.80]
fliG (I6N93_06425): flagellar motor switch protein FliG [K02410]
fliM (I6N93_06455): flagellar motor switch protein FliM [K02416]
fliN (I6N93_06460): flagellar motor switch protein FliN [K02417]
motA (I6N93_06270): flagellar motor stator protein MotA [K02556]
motB (I6N93_06275): flagellar motor protein MotB [K02557]
